Pathway: Alanine, aspartate and glutamate metabolism - Xanthomonas hortorum pv. gardneri
KEGG pathway xga00250
Organism: Xanthomonas hortorum pv. gardneri (Prokaryotes > Bacteria > other Gammaproteobacteria > Xanthomonas)
Projected from a reference pathway through KEGG orthologs, so not all of it need apply to this organism.
Class: Metabolism > Amino acid metabolism

Reactions:
Succinate semialdehyde => Succinate. Succinate semialdehyde + NAD+ + H2O <=> Succinate + NADH + H+ (R00713, EC 1.2.1.16). Catalysed by succinate-semialdehyde dehydrogenase / glutarate-semialdehyde dehydrogenase: BI317_10640.
Succinate semialdehyde => Succinate. Succinate semialdehyde + NADP+ + H2O <=> Succinate + NADPH + H+ (R00714, EC 1.2.1.16, 1.2.1.79). Catalysed by succinate-semialdehyde dehydrogenase / glutarate-semialdehyde dehydrogenase: BI317_10640.
L-Glutamate <=> Ammonia + 2-Oxoglutarate. L-Glutamate + NAD+ + H2O <=> 2-Oxoglutarate + Ammonia + NADH + H+ (R00243, EC 1.4.1.2). Catalysed by glutamate dehydrogenase: BI317_10405.
L-Glutamate <=> Ammonia + 2-Oxoglutarate. L-Glutamate + NADP+ + H2O <=> 2-Oxoglutarate + Ammonia + NADPH + H+ (R00248, EC 1.4.1.13). Catalysed by glutamate synthase (NADPH) large chain: BI317_00455; glutamate synthase (NADPH) small chain: BI317_00450.
L-Glutamine + 2-Oxoglutarate => L-Glutamate. 2 L-Glutamate + NADP+ <=> L-Glutamine + 2-Oxoglutarate + NADPH + H+ (R00114, EC 1.4.1.13). Catalysed by glutamate synthase (NADPH) large chain: BI317_00455; glutamate synthase (NADPH) small chain: BI317_00450.
L-Glutamate => L-Glutamine. ATP + L-Glutamate + Ammonia <=> ADP + Orthophosphate + L-Glutamine (R00253, EC 6.3.1.2). Catalysed by glutamine synthetase: BI317_23760, BI317_10575, BI317_10585.
L-Glutamine => Ammonia + L-Glutamate. L-Glutamine + H2O <=> L-Glutamate + Ammonia (R00256, EC 6.3.5.5). Catalysed by carbamoyl-phosphate synthase large subunit: BI317_13435; carbamoyl-phosphate synthase small subunit: BI317_13445.
L-Glutamine => Carbamoyl phosphate. 2 ATP + L-Glutamine + HCO3- + H2O <=> 2 ADP + Orthophosphate + L-Glutamate + Carbamoyl phosphate (R00575, EC 6.3.5.5). Catalysed by carbamoyl-phosphate synthase large subunit: BI317_13435; carbamoyl-phosphate synthase small subunit: BI317_13445.
2-Oxoglutaramate => 2-Oxoglutarate. 2-Oxoglutaramate + H2O <=> 2-Oxoglutarate + Ammonia (R00269, EC 3.5.1.3). Catalysed by omega-amidase: BI317_11565.
L-Glutamine => D-Glucosamine 6-phosphate. L-Glutamine + D-Fructose 6-phosphate <=> L-Glutamate + D-Glucosamine 6-phosphate (R00768, EC 2.6.1.16). Catalysed by glutamine---fructose-6-phosphate transaminase (isomerizing): BI317_19910, BI317_03895.
L-Glutamine => 5-Phosphoribosylamine. 5-Phosphoribosylamine + Diphosphate + L-Glutamate <=> L-Glutamine + 5-Phospho-alpha-D-ribose 1-diphosphate + H2O (R01072, EC 2.4.2.14). Catalysed by amidophosphoribosyltransferase: BI317_05950.
(S)-1-Pyrroline-5-carboxylate <=> L-Glutamate. (S)-1-Pyrroline-5-carboxylate + NAD+ + 2 H2O <=> L-Glutamate + NADH + H+ (R00707, EC 1.2.1.88). Catalysed by RHH-type transcriptional regulator, proline utilization regulon repressor / proline dehydrogenase / delta 1-pyrroline-5-carboxylate dehydrogenase: BI317_03065.
(S)-1-Pyrroline-5-carboxylate <=> L-Glutamate. (S)-1-Pyrroline-5-carboxylate + NADP+ + 2 H2O <=> L-Glutamate + NADPH + H+ (R00708, EC 1.2.1.88). Catalysed by RHH-type transcriptional regulator, proline utilization regulon repressor / proline dehydrogenase / delta 1-pyrroline-5-carboxylate dehydrogenase: BI317_03065.
L-Alanine <=> Pyruvate. L-Alanine + 2-Oxoglutarate <=> Pyruvate + L-Glutamate (R00258, EC 2.6.1.2). Catalysed by alanine-synthesizing transaminase: BI317_19620.
2-Oxosuccinamate => Oxaloacetate. 2-Oxosuccinamate + H2O <=> Oxaloacetate + Ammonia (R00348, EC 3.5.1.3). Catalysed by omega-amidase: BI317_11565.
L-Asparagine => L-Aspartate. L-Asparagine + H2O <=> L-Aspartate + Ammonia (R00485, EC 3.5.1.1). Catalysed by L-asparaginase: BI317_05460; L-asparaginase / beta-aspartyl-peptidase: BI317_23530.
L-Aspartate <=> L-Asparagine. ATP + L-Aspartate + L-Glutamine + H2O <=> AMP + Diphosphate + L-Asparagine + L-Glutamate (R00578, EC 6.3.5.4). Catalysed by asparagine synthase (glutamine-hydrolysing): BI317_20645, asnB (BI317_08405), BI317_08640.
L-Aspartate => N6-(1,2-Dicarboxyethyl)-AMP. GTP + IMP + L-Aspartate <=> GDP + Orthophosphate + N6-(1,2-Dicarboxyethyl)-AMP (R01135, EC 6.3.4.4). Catalysed by adenylosuccinate synthase: BI317_06730.
N6-(1,2-Dicarboxyethyl)-AMP => Fumarate. N6-(1,2-Dicarboxyethyl)-AMP <=> Fumarate + AMP (R01083, EC 4.3.2.2). Catalysed by adenylosuccinate lyase: BI317_15535.
L-Aspartate => N-Carbamoyl-L-aspartate. Carbamoyl phosphate + L-Aspartate <=> Orthophosphate + N-Carbamoyl-L-aspartate (R01397, EC 2.1.3.2). Catalysed by aspartate carbamoyltransferase catalytic subunit: BI317_14870.
L-Aspartate => N-(L-Arginino)succinate. ATP + L-Citrulline + L-Aspartate <=> AMP + Diphosphate + N-(L-Arginino)succinate (R01954, EC 6.3.4.5). Catalysed by argininosuccinate synthase: BI317_11405.
N-(L-Arginino)succinate => Fumarate. N-(L-Arginino)succinate <=> Fumarate + L-Arginine (R01086, EC 4.3.2.1). Catalysed by argininosuccinate lyase: BI317_11430.
